L-methionine biosynthesis via de novo pathway in Natronoglycomyces albus

Class: Amino-acid biosynthesis. Proteins placed by automatic annotation (unreviewed entries).

Sub-pathway: L-homoserine from L-aspartate
Step 1 of 3: aspartate kinase (EC 2.7.2.4). Genes: JQS30_13820 (A0A895XRE1)
  L-aspartate + ATP = 4-phospho-L-aspartate + ADP [RHEA:23776]
Step 2 of 3: aspartate-semialdehyde dehydrogenase (EC 1.2.1.11). Genes: JQS30_13815 (A0A895XN56)
  L-aspartate 4-semialdehyde + phosphate + NADP(+) = 4-phospho-L-aspartate + NADPH + H(+) [RHEA:24284]
Step 3 of 3: homoserine dehydrogenase (EC 1.1.1.3). Genes: JQS30_04350 (A0A895XLE2)
  L-homoserine + NAD(+) = L-aspartate 4-semialdehyde + NADH + H(+) [RHEA:15757]
  L-homoserine + NADP(+) = L-aspartate 4-semialdehyde + NADPH + H(+) [RHEA:15761]

Sub-pathway: L-methionine from L-homocysteine (MetH route)
Step 1 of 1: methionine synthase (EC 2.1.1.13). Genes: metH (JQS30_07445, A0A895XXS5)
  (6S)-5-methyl-5,6,7,8-tetrahydrofolate + L-homocysteine = (6S)-5,6,7,8-tetrahydrofolate + L-methionine [RHEA:11172]

Not placed at a step:
Other members. Genes: metE (JQS30_04360, A0A895XSF1)
